Cytokinins-O-glucoside biosynthesis

Organism: Zea mays
Source: Plant Reactome R-ZMA-1119473; GO: cytokinin biosynthetic process (GO:0009691)

Inferred computationally, by protein orthology, from the curated rice pathway; names of forms and residue numbers follow that pathway's proteins.

Parent pathway: Hormone signaling, transport, and metabolism

Steps (the source gives no order):

(1) trans-zeatin+UDP-D-glucose->trans-zeatin-O-glucoside+UDP
Equation: trans-zeatin + UDP-Glc -> trans-zeatin-O-glucoside + UDP
Location: cytosol
Enzyme or catalyst: Trans-zeatin O-beta-D-glucosyltransferase, trans-zeatin O-beta-D-glucosyltransferase activity (EC 2.4.1.203)
Where:
  UDP-Glc = UDP-alpha-D-glucose(2-)
  Trans-zeatin O-beta-D-glucosyltransferase = any of LOC103627131, LOC100194073, LOC100280143, LOC103647206, LOC100383517, LOC100282827, Homologues of cytokinin-O-glucosyltransferase 2 (LOC_OS04G25490.1), LOC100191754, Homologues of cytokinin-O-glucosyltransferase 2 (LOC_OS04G37820.1), LOC103649679
  Homologues of cytokinin-O-glucosyltransferase 2 (LOC_OS04G25490.1) = any of LOC100382222, LOC100280958
  Homologues of cytokinin-O-glucosyltransferase 2 (LOC_OS04G37820.1) = any of LOC100501354, LOC100281699

(2) dihydrozeatin+UDP-D-glucose->dihydrozeatin-O-glucoside+UDP
Equation: dihydrozeatin + UDP-Glc -> dihydrozeatin-O-glucoside + UDP
Location: cytosol
Enzyme or catalyst: Trans-zeatin O-beta-D-glucosyltransferase, glycosyltransferase activity (EC 2.4)

(3) cis-zeatin+UDP-D-glucose->cis-zeatin-O-glucoside+UDP
Equation: cis-zeatin + UDP-Glc -> cis-zeatin-O-glucoside + UDP
Location: cytosol
Enzyme or catalyst: Cis-zeatin O-beta-D-glucosyltransferase, cis-zeatin O-beta-D-glucosyltransferase activity (EC 2.4.1.215)
Where:
  Cis-zeatin O-beta-D-glucosyltransferase = any of LOC103627131, LOC100383517, LOC100282827, Homologues of cytokinin-O-glucosyltransferase 2 (LOC_OS04G25490.1), LOC100191754, Homologues of cytokinin-O-glucosyltransferase 2 (LOC_OS04G37820.1), LOC103649679

(4) dihydrozeatin-9-N-glucoside+UDP-D-glucose->dihydrozeatin-9-N-glucoside-O-glucoside+UDP
Equation: dihydrozeatin-9-N-glucoside + UDP-Glc -> dihydrozeatin-9-N-glucoside-O-glucoside + UDP
Location: cytosol
Enzyme or catalyst: Trans-zeatin O-beta-D-glucosyltransferase, glycosyltransferase activity (EC 2.4)
Where:
  dihydrozeatin-9-N-glucoside = 9-(alpha-D-glucosyl)dihydrozeatin

Genes (12): LOC100191754, LOC100194073, LOC100280143, LOC100280958, LOC100281699, LOC100282827, LOC100382222, LOC100383517, LOC100501354, LOC103627131, LOC103647206, LOC103649679